Organism: Pseudomonas kribbensis. Proteins placed by automatic annotation (unreviewed entries).

Sub-pathway: L-cysteine from L-serine
Step 2 of 2: cysteine synthase (EC 2.5.1.47). Genes: cysK (DLD99_07810, A0A345RM60), DLD99_21155 (A0A345RUB6)
  O-acetyl-L-serine + hydrogen sulfide = L-cysteine + acetate [RHEA:14829]

Pathway: L-cysteine biosynthesis (amino-acid biosynthesis) in Pseudomonas kribbensis.
